One subsystem of Gemmobacter-aquarius (paromita98/RECONSTRUCTION-OF-GENOME-SCALE-METABOLIC-MODEL), a genome-scale metabolic model of Paragemmobacter aquarius: 65 reactions and 2 genes.

reaction | equation | compartment | EC | gene rule | PMID
Succinyl-CoA:acetyl-CoA C-acyltransferase | CoA + 3-Oxoadipyl-CoA → Acetyl-CoA + Succinyl-CoA | cytosol | 2.3.1.9, 2.3.1.16 | - | -
acetyl-CoA:propanoyl-CoA 2-C-acetyltransferase | Acetyl-CoA + Propionyl-CoA ⇌ CoA + 2-Methylacetoacetyl-CoA | cytosol | 2.3.1.9, 2.3.1.16 | - | -
butanoyl-CoA:acetyl-CoA C-butanoyltransferase | Acetyl-CoA + Butyryl-CoA ⇌ CoA + 3-Oxohexanoyl-CoA | cytosol | 2.3.1.9, 2.3.1.16 | - | -
(S)-Hydroxyhexanoyl-CoA:NAD+ oxidoreductase | NAD + (S)-Hydroxyhexanoyl-CoA ⇌ H+ + NADH + 3-Oxohexanoyl-CoA | cytosol | 1.1.1.35 | NZ_CP028918_1_3273665_3275830 | -
Octanoyl-CoA:acetyl-CoA C-acyltransferase | Acetyl-CoA + Octanoyl-CoA ⇌ CoA + 3-Oxodecanoyl-CoA | cytosol | 2.3.1.9, 2.3.1.16 | - | -
(S)-Hydroxydecanoyl-CoA:NAD+ oxidoreductase | NAD + (S)-Hydroxydecanoyl-CoA ⇌ H+ + NADH + 3-Oxodecanoyl-CoA | cytosol | 1.1.1.35 | NZ_CP028918_1_3273665_3275830 | -
myristoyl-CoA:acetylCoA C-myristoyltransferase | Acetyl-CoA + Myristoyl-CoA ⇌ CoA + 3-Oxopalmitoyl-CoA | cytosol | 2.3.1.9, 2.3.1.16 | - | -
(S)-3-Hydroxyhexadecanoyl-CoA:NAD+ oxidoreductase | NAD + (S)-3-Hydroxyhexadecanoyl-CoA ⇌ H+ + NADH + 3-Oxopalmitoyl-CoA | cytosol | 1.1.1.35 | NZ_CP028918_1_3273665_3275830 | -
Decanoyl-CoA:acetyl-CoA C-acyltransferase | Acetyl-CoA + Decanoyl-CoA ⇌ CoA + 3-Oxododecanoyl-CoA | cytosol | 2.3.1.9, 2.3.1.16 | - | -
(S)-3-Hydroxydodecanoyl-CoA:NAD+ oxidoreductase | NAD + (S)-3-Hydroxydodecanoyl-CoA ⇌ H+ + NADH + 3-Oxododecanoyl-CoA | cytosol | 1.1.1.35 | NZ_CP028918_1_3273665_3275830 | -
Hexanoyl-CoA:acetyl-CoA C-acyltransferase | Acetyl-CoA + Hexanoyl-CoA ⇌ CoA + 3-Oxooctanoyl-CoA | cytosol | 2.3.1.9, 2.3.1.16 | - | -
(S)-Hydroxyoctanoyl-CoA:NAD+ oxidoreductase | NAD + (S)-Hydroxyoctanoyl-CoA ⇌ H+ + NADH + 3-Oxooctanoyl-CoA | cytosol | 1.1.1.35 | NZ_CP028918_1_3273665_3275830 | -
rxn03796 | CoA + Benzoyl acetyl-CoA ⇌ H+ + Acetyl-CoA + Benzoyl-CoA | cytosol | 2.3.1.9, 2.3.1.16 | - | -
Acyl-CoA:acetyl-CoA C-acyltransferase | Acetyl-CoA + Acyl-CoA ⇌ CoA + 3-Oxoacyl-CoA | cytosol | 2.3.1.9, 2.3.1.16 | - | -
(3S)-3-Hydroxyacyl-CoA:NAD+ oxidoreductase | NAD + (S)-3-Hydroxyacyl-CoA ⇌ H+ + NADH + 3-Oxoacyl-CoA | cytosol | 1.1.1.35 | NZ_CP028918_1_3273665_3275830 | -
Lauroyl-CoA:acetyl-CoA C-acyltransferase | Acetyl-CoA + Lauroyl-CoA ⇌ CoA + 3-Oxotetradecanoyl-CoA | cytosol | 2.3.1.9, 2.3.1.16 | - | -
(S)-3-Hydroxytetradecanoyl-CoA:NAD+ oxidoreductase | H+ + NADH + 3-Oxotetradecanoyl-CoA → NAD + (S)-3-Hydroxytetradecanoyl-CoA | cytosol | 1.1.1.35 | NZ_CP028918_1_3273665_3275830 | -
(S)-3-Hydroxytetradecanoyl-CoA hydro-lyase | (S)-3-Hydroxytetradecanoyl-CoA ⇌ H2O + (2E)-Tetradecenoyl-CoA | cytosol | 4.2.1.17 | NZ_CP028918_1_3273665_3275830 | -
rxn07681 | Acetyl-CoA + OPC6-CoA ⇌ CoA + 3-Oxo-OPC8-CoA | cytosol | 2.3.1.9, 2.3.1.16 | - | -
rxn07680 | NAD + 3-Hydroxy-OPC8-CoA ⇌ H+ + NADH + 3-Oxo-OPC8-CoA | cytosol | 1.1.1.35 | NZ_CP028918_1_3273665_3275830 | -
rxn07685 | Acetyl-CoA + OPC4-CoA ⇌ CoA + 3-Oxo-OPC6-CoA | cytosol | 2.3.1.9, 2.3.1.16 | - | -
rxn07684 | NAD + 3-Hydroxy-OPC6-CoA ⇌ H+ + NADH + 3-Oxo-OPC6-CoA | cytosol | 1.1.1.35 | NZ_CP028918_1_3273665_3275830 | -
rxn07689 | Acetyl-CoA + (+)-7-Isojasmonic acid CoA ⇌ CoA + 3-Oxo-OPC4-CoA | cytosol | 2.3.1.9, 2.3.1.16 | - | -
rxn07688 | NAD + 3-Hydroxy-OPC4-CoA ⇌ H+ + NADH + 3-Oxo-OPC4-CoA | cytosol | 1.1.1.35 | NZ_CP028918_1_3273665_3275830 | -
rxn07727 | Acetyl-CoA + (4Z,7Z,10Z,13Z,16Z,19Z)-Docosahexaenoyl-CoA ⇌ CoA + (6Z,9Z,12Z,15Z,18Z,21Z)-3-Oxotetracosahexa-6,9,12,15,18,21-enoyl-CoA | cytosol | 2.3.1.9, 2.3.1.16 | - | -
rxn07743 | Acetyl-CoA + (4Z,7Z,10Z,13Z,16Z)-Docosapentaenoyl-CoA ⇌ CoA + (6Z,9Z,12Z,15Z,18Z)-3-Oxotetracosapenta-6,9,12,15,18-enoyl-CoA | cytosol | 2.3.1.9, 2.3.1.16 | - | -
7-methyl-3-oxo-6-octenoyl-CoA:acetyl-CoA C-acyltransferase | CoA + 7-Methyl-3-oxo-6-octenoyl-CoA ⇌ Acetyl-CoA + 5-Methylhex-4-enoyl-CoA | cytosol | 2.3.1.9, 2.3.1.16 | - | -
3-methylcrotonyl-CoA:acetyl-CoA C-acyltransferase | CoA + 5-Methyl-3-oxo-4-hexenoyl-CoA ⇌ H+ + Acetyl-CoA + Dimethylacryloyl-CoA | cytosol | 2.3.1.9, 2.3.1.16 | - | -
3-Hydroxyisopentyl-CoA hydro-lyase | 3-Hydroxyisovaleryl-CoA ⇌ H2O + H+ + Dimethylacryloyl-CoA | cytosol | 4.2.1.17 | NZ_CP028918_1_3273665_3275830 | -
(S)-3-Hydroxybutanoyl-CoA:NAD+ oxidoreductase | NAD + (S)-3-Hydroxybutyryl-CoA ⇌ H+ + NADH + Acetoacetyl-CoA | cytosol | 1.1.1.35 | NZ_CP028918_1_3273665_3275830 | -
3-Hydroxypropionyl-CoA hydro-lyase | 3-Hydroxypropanoyl-CoA ⇌ H2O + Acrylyl-CoA | cytosol | 4.2.1.17 | NZ_CP028918_1_3273665_3275830 | -
(S)-3-Hydroxydodecanoyl-CoA hydro-lyase | (S)-3-Hydroxydodecanoyl-CoA ⇌ H2O + (2E)-Dodecenoyl-CoA | cytosol | 4.2.1.17 | NZ_CP028918_1_3273665_3275830 | -
(2S,3S)-3-Hydroxy-2-methylbutanoyl-CoA hydro-liase | 2-methyl-3-hydroxy-butyryl-CoA ⇌ H2O + Tiglyl-CoA | cytosol | 4.2.1.17 | NZ_CP028918_1_3273665_3275830 | -
Enoyl-CoA-hydratase-1 | H2O + H+ + Tiglyl-CoA ⇌ 3-Hydroxy-2-methyl-butyryl-CoA | cytosol | 4.2.1.17 | NZ_CP028918_1_3273665_3275830 | -
(S)-3-Hydroxyisobutyryl-CoA hydro-lyase | H2O + Methacrylyl-CoA ⇌ (S)-3-Hydroxyisobutyryl-CoA | cytosol | 4.2.1.17 | NZ_CP028918_1_3273665_3275830 | -
(S)-3-Hydroxyhexadecanoyl-CoA hydro-lyase | (S)-3-Hydroxyhexadecanoyl-CoA ⇌ H2O + (2E)-Hexadecenoyl-CoA | cytosol | 4.2.1.17 | NZ_CP028918_1_3273665_3275830 | -
(S)-Hydroxydecanoyl-CoA hydro-lyase | (S)-Hydroxydecanoyl-CoA ⇌ H2O + (2E)-Decenoyl-CoA | cytosol | 4.2.1.17 | NZ_CP028918_1_3273665_3275830 | -
(S)-Hydroxyoctanoyl-CoA hydro-lyase | (S)-Hydroxyoctanoyl-CoA ⇌ H2O + (2E)-Octenoyl-CoA | cytosol | 4.2.1.17 | NZ_CP028918_1_3273665_3275830 | -
(S)-Hydroxyhexanoyl-CoA hydro-lyase | (S)-Hydroxyhexanoyl-CoA ⇌ H2O + (2E)-Hexenoyl-CoA | cytosol | 4.2.1.17 | NZ_CP028918_1_3273665_3275830 | -
3alpha,7alpha,24-trihydroxy-5beta-cholestanoyl-CoA:NAD+ oxidoreductase | NAD + 3alpha,7alpha,24-Trihydroxy-5beta-cholestanoyl-CoA ⇌ H+ + NADH + 3alpha,7alpha-Dihydroxy-5beta-24-oxocholestanoyl-CoA | cytosol | 1.1.1.35 | NZ_CP028918_1_3273665_3275830 | -
acetyl-CoA C-acyltransferase, putative / 3-ketoacyl-CoA thiolase, putative | CoA + 3alpha,7alpha-Dihydroxy-5beta-24-oxocholestanoyl-CoA → Propionyl-CoA + Chenodeoxyglycocholoyl-CoA | cytosol | 2.3.1.9, 2.3.1.16 | - | -
3alpha,7alpha,12alpha,24-tetrahydroxy-5beta-cholestanoyl-CoA:NAD+ oxidoreductase | NAD + 3alpha,7alpha,12alpha,24-Tetrahydroxy-5beta-cholestanoyl-CoA ⇌ H+ + NADH + 3alpha,7alpha,12alpha-Trihydroxy-5beta-24-oxocholestanoyl-CoA | cytosol | 1.1.1.35 | NZ_CP028918_1_3273665_3275830 | -
3alpha,7alpha,12alpha,24-tetrahydroxy-5beta-cholestanoyl-CoA:NAD+ oxidoreductase | NAD + (24R,25R)-3alpha,7alpha,12alpha,24-Tetrahydroxy-5beta-cholestan-26- oyl-CoA ⇌ H+ + NADH + 3alpha,7alpha,12alpha-Trihydroxy-5beta-24-oxocholestanoyl-CoA | cytosol | 1.1.1.35 | NZ_CP028918_1_3273665_3275830 | -
(3S)-3-Hydroxyacyl-CoA:NAD+ oxidoreductase | NAD + (Hydroxymethylphenyl)succinyl-CoA ⇌ H+ + NADH + Benzoylsuccinyl-CoA | cytosol | 1.1.1.35 | NZ_CP028918_1_3273665_3275830 | -
cis-2-Methyl-5-isopropylhexa-2,5-dienoyl-CoA hydro-lyase | H2O + cis-2-Methyl-5-isopropylhexa-2,5-dienoyl-CoA ⇌ 3-Hydroxy-2,6-dimethyl-5-methylene-heptanoyl-CoA | cytosol | 4.2.1.17 | NZ_CP028918_1_3273665_3275830 | -
trans-2-Methyl-5-isopropylhexa-2,5-dienoyl-CoA hydro-lyase | H2O + trans-2-Methyl-5-isopropylhexa-2,5-dienoyl-CoA ⇌ 3-Hydroxy-2,6-dimethyl-5-methylene-heptanoyl-CoA | cytosol | 4.2.1.17 | NZ_CP028918_1_3273665_3275830 | -
(S)-3-hydroxyacyl-CoA:NAD+ oxidoreductase | H+ + NADH + 3-Oxoadipyl-CoA → NAD + (3S)-3-Hydroxyadipyl-CoA | cytosol | 1.1.1.35 | NZ_CP028918_1_3273665_3275830 | -
(3S)-3-hydroxyacyl-CoA hydro-lyase | H2O + 5-Carboxy-2-pentenoyl-CoA ⇌ H+ + (3S)-3-Hydroxyadipyl-CoA | cytosol | 4.2.1.17 | NZ_CP028918_1_3273665_3275830 | -
(3S)-3-Hydroxyacyl-CoA hydro-lyase | (S)-3-Hydroxyacyl-CoA ⇌ H2O + trans-2-Enoyl-CoA | cytosol | 4.2.1.17 | NZ_CP028918_1_3273665_3275830 | -
(3R)-3-Hydroxyacyl-CoA hydro-lyase | (R)-3-Hydroxyacyl-CoA ⇌ H2O + cis-2,3-Dehydroacyl-CoA | cytosol | 4.2.1.17 | NZ_CP028918_1_3273665_3275830 | -
rxn07679 | 3-Hydroxy-OPC8-CoA ⇌ H2O + trans-2-Enoyl-OPC8-CoA | cytosol | 4.2.1.17 | NZ_CP028918_1_3273665_3275830 | -
rxn07683 | 3-Hydroxy-OPC6-CoA ⇌ H2O + trans-2-Enoyl-OPC6-CoA | cytosol | 4.2.1.17 | NZ_CP028918_1_3273665_3275830 | -
rxn07687 | 3-Hydroxy-OPC4-CoA ⇌ H2O + trans-2-Enoyl-OPC4-CoA | cytosol | 4.2.1.17 | NZ_CP028918_1_3273665_3275830 | -
3-hydroxy-5-methylhex-4-enoyl-CoA hydro-lyase | H2O + (2E)-5-Methylhexa-2,4-dienoyl-CoA ⇌ 3-Hydroxy-5-methylhex-4-enoyl-CoA | cytosol | 4.2.1.17 | NZ_CP028918_1_3273665_3275830 | -
3-hydroxy-5-methylhex-4-enoyl-CoA:NAD+ oxidoreductase | NAD + 3-Hydroxy-5-methylhex-4-enoyl-CoA ⇌ H+ + NADH + 5-Methyl-3-oxo-4-hexenoyl-CoA | cytosol | 1.1.1.35 | NZ_CP028918_1_3273665_3275830 | -
3-hydroxyacyl-CoA dehydratase (3-hydroxyoctadecanoyl-CoA) | (S)-3-Hydroxyoctadecanoyl-CoA ⇌ H2O + (2E)-Octadecenoyl-CoA | cytosol | 4.2.1.17 | NZ_CP028918_1_3273665_3275830 | -
3-hydroxyacyl-CoA dehydrogenase (3-oxooctadecanoyl-CoA) | NAD + (S)-3-Hydroxyoctadecanoyl-CoA → H+ + NADH + 3-Oxostearoyl-CoA | cytosol | 1.1.1.35 | NZ_CP028918_1_3273665_3275830 | -
3-ketoacyl-CoA thiolase | CoA + 3-Oxostearoyl-CoA → H+ + Acetyl-CoA + Palmitoyl-CoA | cytosol | 2.3.1.9, 2.3.1.16 | - | -
acyl-CoA oxidase (hexadecanoyl-CoA), peroxisomal | O2 + Palmitoyl-CoA → H2O2 + (2E)-Hexadecenoyl-CoA | cytosol | 1.3.3.6 | NZ_CP028918_1_1458708_1457545 | -
acyl-CoA oxidase (octadecanoyl-CoA), peroxisomal | H+ + O2 + strcoa → H2O2 + (2E)-Octadecenoyl-CoA | cytosol | 1.3.3.6 | NZ_CP028918_1_1458708_1457545 | -
acyl-CoA oxidase | O2 + Myristoyl-CoA → H2O2 + (2E)-Tetradecenoyl-CoA | cytosol | 1.3.3.6 | NZ_CP028918_1_1458708_1457545 | -
acyl-CoA oxidase (dodecanoyl-CoA), peroxisomal | O2 + Lauroyl-CoA → H2O2 + (2E)-Dodecenoyl-CoA | cytosol | 1.3.3.6 | NZ_CP028918_1_1458708_1457545 | -
acyl-CoA oxidase (decanoyl-CoA), peroxisomal | O2 + Decanoyl-CoA → H2O2 + (2E)-Decenoyl-CoA | cytosol | 1.3.3.6 | NZ_CP028918_1_1458708_1457545 | -
Enoyl-CoA hydratase | H2O + H+ + Methacrylyl-CoA ⇌ 3-Hydroxyisobutyryl-CoA | cytosol | 4.2.1.17 | NZ_CP028918_1_3273665_3275830 | -
3-Hydroxy-2-methylpropanoate:NAD+ oxidoreductase | NAD + (2R)-3-hydroxy-2-methylpropanoate ⇌ H+ + NADH + (2S)-2-methyl-3-oxopropanoate | cytosol | 1.1.1.35 | NZ_CP028918_1_3273665_3275830 | -

Subsystem: fatty acid beta-oxidation II (peroxisome)